Ligases: forming carbon-sulfur bonds (EC 6.2) in the metabolic network rhea_HELPY of Helicobacter pylori (strain ATCC 700392 / 26695) (Campylobacter pylori)

- acetate--CoA ligase: acetyl-CoA + diphosphate + AMP <=> CoA + ATP + acetate [generic compartment 1]. Genes: HP_1045. EC 6.2.1.1
